Organism: Beijerinckia indica subsp. indica ATCC 9039. Proteins placed by automatic annotation (unreviewed entries).

Sub-pathway: protoheme from protoporphyrin-IX
Step 1 of 1: protoporphyrin ferrochelatase (EC 4.98.1.1); coproporphyrin ferrochelatase (EC 4.99.1.9). Genes: hemH (Bind_3476, B2IFD3)
  heme b + 2 H(+) = protoporphyrin IX + Fe(2+) [RHEA:22584]
  Fe-coproporphyrin III + 2 H(+) = coproporphyrin III + Fe(2+) [RHEA:49572]

Pathway: protoheme biosynthesis (porphyrin-containing compound metabolism) in Beijerinckia indica subsp. indica ATCC 9039.
